3,4-dihydroxybenzoate biosynthesis in Nakamurella multipartita DSM 44233

Class: Aromatic compound metabolism. Proteins placed by automatic annotation (unreviewed entries).

Sub-pathway: 3,4-dihydroxybenzoate from 3-dehydroquinate
Step 2 of 2: 3-dehydroshikimate dehydratase (EC 4.2.1.118). Genes: Namu_4090 (C8XHS7)
  3-dehydroshikimate = 3,4-dihydroxybenzoate + H2O [RHEA:24848]
